A KEGG organism pathway
Organism: Allostella sp. ATCC 35155 (Prokaryotes > Bacteria > Alphaproteobacteria > Allostella)
The steps and any description are KEGG's general ones. This genome's genes are matched to them by orthology.

[Genes]
* STAQ_10220: hypothetical protein [K03412; EC 3.1.1.61, 3.5.1.44]
* STAQ_50140: hypothetical protein [K13924; EC 2.1.1.80, 3.1.1.61]
* STAQ_17630: chemotaxis protein CheR [K13924; EC 2.1.1.80, 3.1.1.61]
* STAQ_45280: hypothetical protein [K02557]

The pathway described above: Bacterial chemotaxis - Allostella sp. ATCC 35155
KEGG pathway stel02030
Class: Cellular Processes > Cell motility
